Organism: Rattus norvegicus (translated from human by orthology)
Evidence: text mining, prediction, high-throughput screens or automatic expansion of pathway diagrams; not curated as such by hand

Text-mined or predicted regulation:
1. Transcription factors without a cited paper, each regulates transcription of [this gene product]: A0A8I5ZMQ8, Ets1 [PAZAR, DoRothEA confidence D]; Esr2 [ReMap, DoRothEA confidence D]; Myc [ENCODE-proximal]

Target: Eef1akmt3
Identifier: M0R8E0